MapMan bin: Cell cycle organisation > cytokinesis > preprophase microtubule organization > TON1-TRM-PP2A (TTP) preprophase band formation complex > scaffolding component PP2A-phosphatase
Species: Asparagus officinalis
Database: MapMan bin assignment (PLAZA 5.0)
Identifier: 13.4.1.2.4
Parent bin: Cell cycle organisation > cytokinesis > preprophase microtubule organization > TON1-TRM-PP2A (TTP) preprophase band formation complex

Genes assigned to this bin (4):
evm.TU.AsparagusV1_05.2205.V1.1 evm.TU.AsparagusV1_05.1406.V1.1 evm.TU.AsparagusV1_Unassigned.854.V1.1 evm.TU.AsparagusV1_05.1405.V1.1
